DUMP biosynthesis in Myroides odoratus

Class: Pyrimidine metabolism. Proteins placed by automatic annotation (unreviewed entries).

Sub-pathway: dUMP from dCTP (dUTP route)
Step 2 of 2: dUTP diphosphatase (EC 3.6.1.23). Genes: dut (NCTC11179_02715, A0A378U2K1)
  dUTP + H2O = dUMP + diphosphate + H(+) [RHEA:10248]
